A KEGG organism pathway
Organism: Castellaniella sp. MT123 (Prokaryotes > Bacteria > Betaproteobacteria > Castellaniella)
Genes are placed on KEGG's reference pathway by orthology. The organism may not use every step.
Only part of this genome's gene assignments is listed here.

Reactions:
4-Methyl-2-oxopentanoate + Thiamin diphosphate => 3-Methyl-1-hydroxybutyl-ThPP. 4-Methyl-2-oxopentanoate + Thiamin diphosphate <=> 3-Methyl-1-hydroxybutyl-ThPP + CO2 (R07601, EC 1.2.4.4). Catalysed by 2-oxoisovalerate dehydrogenase E1 component subunit alpha: ABCV34_04975.
3-Methyl-1-hydroxybutyl-ThPP + Enzyme N6-(lipoyl)lysine <=> [Dihydrolipoyllysine-residue (2-methylpropanoyl)transferase] S-(3-methylbutanoyl)dihydrolipoyllysine + Thiamin diphosphate (R07602, EC 1.2.4.4). Catalysed by 2-oxoisovalerate dehydrogenase E1 component subunit alpha: ABCV34_04975.
Enzyme N6-(dihydrolipoyl)lysine => Enzyme N6-(lipoyl)lysine. Enzyme N6-(dihydrolipoyl)lysine + NAD+ <=> Enzyme N6-(lipoyl)lysine + NADH + H+ (R07618, EC 1.8.1.4). Catalysed by dihydrolipoyl dehydrogenase: lpdA (ABCV34_01730).
3-Methyl-2-oxobutanoic acid + Thiamin diphosphate => 2-Methyl-1-hydroxypropyl-ThPP. 3-Methyl-2-oxobutanoic acid + Thiamin diphosphate <=> 2-Methyl-1-hydroxypropyl-ThPP + CO2 (R07599, EC 1.2.4.4). Catalysed by 2-oxoisovalerate dehydrogenase E1 component subunit alpha: ABCV34_04975.
2-Methyl-1-hydroxypropyl-ThPP + Enzyme N6-(lipoyl)lysine <=> [Dihydrolipoyllysine-residue (2-methylpropanoyl)transferase] S-(2-methylpropanoyl)dihydrolipoyllysine + Thiamin diphosphate (R07600, EC 1.2.4.4). Catalysed by 2-oxoisovalerate dehydrogenase E1 component subunit alpha: ABCV34_04975.
(S)-3-Methyl-2-oxopentanoic acid + Thiamin diphosphate => 2-Methyl-1-hydroxybutyl-ThPP. (S)-3-Methyl-2-oxopentanoic acid + Thiamin diphosphate <=> 2-Methyl-1-hydroxybutyl-ThPP + CO2 (R07603, EC 1.2.4.4). Catalysed by 2-oxoisovalerate dehydrogenase E1 component subunit alpha: ABCV34_04975.
Enzyme N6-(lipoyl)lysine + 2-Methyl-1-hydroxybutyl-ThPP => [Dihydrolipoyllysine-residue (2-methylpropanoyl)transferase] S-(2-methylbutanoyl)dihydrolipoyllysine + Thiamin diphosphate. 2-Methyl-1-hydroxybutyl-ThPP + Enzyme N6-(lipoyl)lysine <=> [Dihydrolipoyllysine-residue (2-methylpropanoyl)transferase] S-(2-methylbutanoyl)dihydrolipoyllysine + Thiamin diphosphate (R07604, EC 1.2.4.4). Catalysed by 2-oxoisovalerate dehydrogenase E1 component subunit alpha: ABCV34_04975.
(S)-3-Hydroxyisobutyrate <=> (S)-Methylmalonate semialdehyde. (S)-3-Hydroxyisobutyrate + NAD+ <=> (S)-Methylmalonate semialdehyde + NADH + H+ (R05066, EC 1.1.1.31). Catalysed by 3-hydroxyisobutyrate dehydrogenase: mmsB (ABCV34_03985).
2-Methyl-3-oxopropanoate => Propanoyl-CoA. 2-Methyl-3-oxopropanoate + CoA + NAD+ <=> Propanoyl-CoA + CO2 + NADH + H+ (R00922, EC 1.2.1.27). Catalysed by malonate-semialdehyde dehydrogenase (acetylating) / methylmalonate-semialdehyde dehydrogenase: ABCV34_08280.

Name of this pathway: Valine, leucine and isoleucine degradation - Castellaniella sp. MT123
KEGG pathway cast00280
Class: Metabolism > Amino acid metabolism
